A KEGG organism pathway
Organism: Glutamicibacter creatinolyticus (Prokaryotes > Bacteria > Actinomycetota > Glutamicibacter)
The steps and any description are KEGG's general ones. This genome's genes are matched to them by orthology.

[Reactions]
- UDP-alpha-D-galactose <=> UDP-glucose. UDP-glucose <=> UDP-alpha-D-galactose (R00291, EC 5.1.3.2). Catalysed by UDP-glucose 4-epimerase: GcLGCM259_1204, GcLGCM259_2491.
- D-Tagatose 6-phosphate <=> D-Tagatose 1,6-bisphosphate. D-Tagatose 6-phosphate + ATP <=> D-Tagatose 1,6-bisphosphate + ADP (R03236, EC 2.7.1.11). Catalysed by ATP-dependent phosphofructokinase / diphosphate-dependent phosphofructokinase: GcLGCM259_2110.
- alpha-D-Glucose <=> alpha-D-Glucose 6-phosphate. ATP + alpha-D-Glucose <=> ADP + alpha-D-Glucose 6-phosphate (R01786, EC 2.7.1.2). Catalysed by glucokinase: GcLGCM259_0705, GcLGCM259_0838.
- Sucrose => D-Glucose + D-Fructose. Sucrose + H2O <=> D-Fructose + D-Glucose (R00801, EC 3.2.1.20). Catalysed by alpha-glucosidase: GcLGCM259_1102.
- D-Glucose 1-phosphate <=> UDP-glucose. UTP + D-Glucose 1-phosphate <=> Diphosphate + UDP-glucose (R00289, EC 2.7.7.9). Catalysed by UTP--glucose-1-phosphate uridylyltransferase: galU (GcLGCM259_1231).
- D-Glucose 1-phosphate <=> alpha-D-Glucose 6-phosphate (R00959, EC 5.4.2.2). Catalysed by phosphoglucomutase: pgm (GcLGCM259_0056).

The pathway described above: Galactose metabolism - Glutamicibacter creatinolyticus
KEGG pathway gcr00052
Class: Metabolism > Carbohydrate metabolism
